Taurine and hypotaurine metabolism in unclassified Ruminococcaceae (metagenomic species pangenome msp_0400)
Subsystem of Gut microbiome atlas model msp_0400, a genome-scale metabolic model of unclassified Ruminococcaceae (metagenomic species pangenome msp_0400). It holds 3 reactions.
The model file names no subsystems; reactions are grouped by the subsystem or pathway that their identifiers have in BiGG, VMH, KEGG or MetaCyc, so a group may be only a fragment of its pathway.

- Phosphate + Acetyl-CoA + H+ <=> CoA + Acetylphosphate in the cytosol. Acetyl-CoA:orthophosphate acetyltransferase (EC 2.3.1.8), no gene assigned.
- ADP + Acetylphosphate => ATP + Acetate + H+ in the cytosol. ATP:acetate phosphotransferase (EC 2.7.2.1, 2.7.2.15), no gene assigned.
- H2O + NAD + 3-Sulfinoalanine => NADH + H+ + L-Cysteate in the cytosol. rxn01758, no gene assigned.